Dimethylallyl diphosphate biosynthesis in Daedalea quercina L-15889

Class: Isoprenoid biosynthesis. Proteins placed by automatic annotation (unreviewed entries).

Sub-pathway: dimethylallyl diphosphate from isopentenyl diphosphate
Step 1 of 1: isopentenyl-diphosphate Delta-isomerase (EC 5.3.3.2). Genes: DAEQUDRAFT_747171 (A0A165M2N5)
  isopentenyl diphosphate = dimethylallyl diphosphate [RHEA:23284]
